# Glutathione metabolism - Bacteriovorax sp. As-1
KEGG pathway bavx00480
Organism: Bacteriovorax sp. As-1
Projected from a reference pathway through KEGG orthologs, so not all of it need apply to this organism.
Only part of this genome's gene assignments is listed here.
Class: Metabolism > Metabolism of other amino acids

## Reactions
L-Glutamate => gamma-L-Glutamyl-L-cysteine. ATP + L-Glutamate + L-Cysteine <=> ADP + Orthophosphate + gamma-L-Glutamyl-L-cysteine (R00894, EC 6.3.2.2). Catalysed by glutamate---cysteine ligase: gshA (ACN20O_05465).
